AGORA2 Merdibacter massiliensis Marseille P3254: Urea cycle
Organism: Merdibacter massiliensis Marseille P3254
4 reactions and 3 genes.
Reactions are grouped by the subsystem they have in other AGORA2 strains.

- Acetyl-CoA + L-glutamate → N-acetyl-L-glutamate(2-) + CoA + H+ in the cytoplasm. N-acetylglutamate synthase (EC 2.3.1.1), encoded by BQ9859_RS05805.
- 2-acetamido-5-oxopentanoate + NADP+ + phosphate ⇌ N-acetyl-L-gamma-glutamyl phosphate(3-) + H+ + NADPH in the cytoplasm. N-acetyl-g-glutamyl-phosphate reductase (EC 1.2.1.38), encoded by BQ9859_RS05800.
- L-Glutamate 5-semialdehyde → 1-Pyrroline-5-carboxylate + H2O + H+ in the cytoplasm. L-Glutamate 5-Semialdehyde Dehydratase (Spontaneous), no gene assigned.
- Carbamoyl phosphate + Ornithine ⇌ L-citrulline + H+ + phosphate in the cytoplasm. ornithine carbamoyltransferase (EC 2.1.3.3), encoded by BQ9859_RS05820.

Genes: BQ9859_RS05805, BQ9859_RS05800, BQ9859_RS05820